Target: Magea10-ps5
Organism: Rattus norvegicus (translated from human by orthology)
Identifier: D3ZW04

Regulation collected from pathway and interaction resources:
- Binding partners, no direction known: A0A0G2K4S5 [BioGRID, HINT, HPRD, SPIKE; PMID 11502003, 21815906, 32532817, 37100770, 16189514]; A0A8I6AL93 [HINT, HPRD, HuRI, IntAct, SPIKE; PMID 33961781, 16189514, 32296183]; A0A8J8XB15 [BioGRID, HINT, HPRD, SPIKE; PMID 11502003, 21815906, 32532817, 37100770, 16189514]; A0A8J8YPS9 [BioGRID, HINT, HPRD, SPIKE; PMID 11502003, 21815906, 32532817, 37100770, 16189514]; Amot [HINT, HuRI, IntAct; PMID 33961781, 31515488]; E9PTZ9 [BioGRID, HINT, HPRD, SPIKE; PMID 11502003, 21815906, 32532817, 37100770, 16189514]; F1LQF2 [BioGRID, HINT, HPRD, SPIKE; PMID 11502003, 21815906, 32532817, 37100770, 16189514]; F7FFF0 [HINT, HPRD, HuRI, IntAct, SPIKE; PMID 33961781, 16189514, 32296183]; Psmd10 [HPRD, Lit-BM-17, SPIKE; PMID 12525503, 16189514]; RT1-A2 [BioGRID, HINT, HPRD, SPIKE; PMID 11502003, 21815906, 32532817, 37100770, 16189514]; RT1-CE11 [BioGRID, HINT, HPRD, SPIKE; PMID 11502003, 21815906, 32532817, 37100770, 16189514]; Rad18 [HINT, HuRI, IntAct; PMID 27377895, 33961781, 32296183]; Tekt4 [HPRD, HuRI, IntAct, SPIKE; PMID 16189514, 31515488, 32296183, 17145710]; Trim69 [HPRD, HuRI, IntAct, SPIKE; PMID 16189514, 21516116, 31515488]; Tspyl4 [HINT, HuRI, IntAct; PMID 33961781, 32296183]; Ubxn6 [HuRI, IntAct; PMID 31515488, 32296183]